Organism: Brucella ovis ATCC 25840. Proteins placed by automatic annotation (unreviewed entries).

Sub-pathway: xanthine from guanine
Step 1 of 1: guanine deaminase (EC 3.5.4.3). Genes: guaD (BOV_0370, A0A0H3AS79)
  guanine + H2O + H(+) = xanthine + NH4(+) [RHEA:14665]

Pathway: guanine degradation (purine metabolism) in Brucella ovis ATCC 25840.
